Fe-Mo cofactor biosynthesis in Boudabousia tangfeifanii

Class: Cofactor biosynthesis. Proteins placed by automatic annotation (unreviewed entries).

Other members. Genes: BK816_07285 (A0A1D9MLK9)
